MapMan bin: Protein homeostasis > autophagy > phagophore expansion > membrane shuttling > ATG9-transport factor (ATG27)
Species: Oryza sativa Kitaake
Database: MapMan bin assignment (PLAZA 5.0)
Identifier: 19.3.3.5.2
Parent bin: Protein homeostasis > autophagy > phagophore expansion > membrane shuttling

Genes assigned to this bin (1):
- OsKitaake03g144200
